Organism: Populus trichocarpa
Source: MapMan bin assignment (PLAZA 5.0)

Genes assigned to this bin (4):
- LOC7455801 (probable choline kinase 2)
- LOC7462805 (probable choline kinase 2)
- LOC7468757 (probable choline kinase 3)
- LOC7492489 (probable choline kinase 3)

MapMan bin: Lipid metabolism > glycerolipid biosynthesis > phosphatidylcholine > choline homeostasis > choline kinase
Identifier: 5.2.5.5.2
Parent bin: Lipid metabolism > glycerolipid biosynthesis > phosphatidylcholine > choline homeostasis
